Phosphatidylethanolamine biosynthesis in Gordonia neofelifaecis NRRL B-59395

Class: Phospholipid metabolism. Proteins placed by automatic annotation (unreviewed entries).

Sub-pathway: phosphatidylethanolamine from CDP-diacylglycerol
Step 2 of 2: phosphatidylserine decarboxylase (EC 4.1.1.65). Genes: psd (SCNU_17073, F1YNB6)
  a 1,2-diacyl-sn-glycero-3-phospho-L-serine + H(+) = a 1,2-diacyl-sn-glycero-3-phosphoethanolamine + CO2 [RHEA:20828]
